Organism: Edwardsiella ictaluri 93-146, genome GCF_000022885.2 (Gammaproteobacteria); 11 of 14 orthologous groups of one pathway present.

- GlnS, Glutamyl-tRNA synthetase (COG0008; EC 6.1.1.17): NT01EI_RS03525 (WP_015870203.1, 308 aa), NT01EI_RS05590 (WP_015870626.1, 471 aa), NT01EI_RS12685 (WP_015872161.1, 555 aa)
- HemA, Glutamyl-tRNA reductase (COG0373; EC 1.2.1.70): NT01EI_RS06880 (WP_015870907.1, 420 aa)
- HemL, Glutamate-1-semialdehyde aminotransferase (COG0001; EC 5.4.3.8): NT01EI_RS13555 (WP_015872344.1, 427 aa)
- HemB, Delta-aminolevulinic acid dehydratase (porphobilinogen synthase) (COG0113; EC 4.2.1.24): NT01EI_RS00645 (WP_015869618.1, 340 aa)
- HemC, Porphobilinogen deaminase (COG0181; EC 2.5.1.61): NT01EI_RS00475 (WP_015869584.1, 317 aa)
- HemD, Uroporphyrinogen-III synthase (COG1587; EC 4.2.1.75): NT01EI_RS00470 (WP_015869583.1, 248 aa)
- HemE, Uroporphyrinogen-III decarboxylase (COG0407; EC 4.1.1.37): NT01EI_RS00810 (WP_015869638.1, 354 aa)
- HemN, Coproporphyrinogen III oxidase, SAM-dependent (COG0635; EC 1.3.98.3): NT01EI_RS01230 (WP_015869730.1, 376 aa), NT01EI_RS08390 (WP_015871233.1, 460 aa), NT01EI_RS16980 (WP_015873018.1, 457 aa)
- FldA, Protoporphyrinogen IX dehydrogenase (menaquionone) (COG0716; EC 1.3.5.3): NT01EI_RS03715 (WP_015870240.1, 149 aa), NT01EI_RS12650 (WP_015872154.1, 175 aa), NT01EI_RS14620 (WP_015872555.1, 170 aa), NT01EI_RS17130 (WP_015873043.1, 147 aa)
- HemH, Protoheme ferro-lyase (ferrochelatase) (COG0276; EC 4.99.1.1): NT01EI_RS05030 (WP_015870512.1, 322 aa)
- CysG2, Siroheme synthase (precorrin-2 oxidase/ferrochelatase domain) (COG1648; EC 1.3.1.76): NT01EI_RS15885 (WP_015872786.1, 461 aa)
Not found in this genome: HemF (COG0408), HemY (COG1232), HemJ (COG1981)

Pathway or system: Heme biosynthesis.
